Alpha-ribazole biosynthesis in Swaminathania salitolerans

Class: Nucleoside biosynthesis. Proteins placed by automatic annotation (unreviewed entries).

Sub-pathway: alpha-ribazole from 5,6-dimethylbenzimidazole
Step 1 of 2: nicotinate-nucleotide--dimethylbenzimidazole phosphoribosyltransferase (EC 2.4.2.21). Genes: cobT (SSA02_17290, A0A511BQE3)
  5,6-dimethylbenzimidazole + nicotinate beta-D-ribonucleotide = alpha-ribazole 5'-phosphate + nicotinate + H(+) [RHEA:11196]
